Organism: Thermoanaerobacterium thermosaccharolyticum DSM 571. Proteins placed by automatic annotation (unreviewed entries).

Sub-pathway: 4-methyl-5-(2-phosphoethyl)-thiazole from 5-(2-hydroxyethyl)-4-methylthiazole
Step 1 of 1: hydroxyethylthiazole kinase (EC 2.7.1.50). Genes: thiM (Tthe_1874, D9TSC3)
  5-(2-hydroxyethyl)-4-methylthiazole + ATP = 4-methyl-5-(2-phosphooxyethyl)-thiazole + ADP + H(+) [RHEA:24212]

Sub-pathway: thiamine phosphate from 4-amino-2-methyl-5-diphosphomethylpyrimidine and 4-methyl-5-(2-phosphoethyl)-thiazole
Step 1 of 1: thiamine phosphate synthase (EC 2.5.1.3). Genes: thiE (Tthe_1873, D9TSC2)
  2-[(2R,5Z)-2-carboxy-4-methylthiazol-5(2H)-ylidene]ethyl phosphate + 4-amino-2-methyl-5-(diphosphooxymethyl)pyrimidine + 2 H(+) = thiamine phosphate + CO2 + diphosphate [RHEA:47844]
  4-methyl-5-(2-phosphooxyethyl)-thiazole + 4-amino-2-methyl-5-(diphosphooxymethyl)pyrimidine + H(+) = thiamine phosphate + diphosphate [RHEA:22328]
  2-(2-carboxy-4-methylthiazol-5-yl)ethyl phosphate + 4-amino-2-methyl-5-(diphosphooxymethyl)pyrimidine + 2 H(+) = thiamine phosphate + CO2 + diphosphate [RHEA:47848]

Not placed at a step:
Member: tRNA uracil 4-sulfurtransferase (EC 2.8.1.4). Genes: thiI (Tthe_1780, D9TR25)
  [ThiI sulfur-carrier protein]-S-sulfanyl-L-cysteine + a uridine in tRNA + 2 reduced [2Fe-2S]-[ferredoxin] + ATP + H(+) = [ThiI sulfur-carrier protein]-L-cysteine + a 4-thiouridine in tRNA + 2 oxidized [2Fe-2S]-[ferredoxin] + AMP + diphosphate [RHEA:24176]
  [ThiS sulfur-carrier protein]-C-terminal Gly-Gly-AMP + S-sulfanyl-L-cysteinyl-[cysteine desulfurase] + AH2 = [ThiS sulfur-carrier protein]-C-terminal-Gly-aminoethanethioate + L-cysteinyl-[cysteine desulfurase] + A + AMP + 2 H(+) [RHEA:43340]
Member: phosphomethylpyrimidine synthase (EC 4.1.99.17). Genes: thiC (Tthe_0971, D9TML3)
  5-amino-1-(5-phospho-beta-D-ribosyl)imidazole + S-adenosyl-L-methionine = 4-amino-2-methyl-5-(phosphooxymethyl)pyrimidine + CO + 5'-deoxyadenosine + formate + L-methionine + 3 H(+) [RHEA:24840]

Pathway: thiamine diphosphate biosynthesis (cofactor biosynthesis) in Thermoanaerobacterium thermosaccharolyticum DSM 571.
